Valine, leucine, and isoleucine metabolism in Nocardia veterana NBRC 100344
Subsystem of EMBL GEMs Nocardia veterana NBRC 100344, a genome-scale metabolic model of Nocardia veterana NBRC 100344. It holds 14 reactions and 15 genes.
The model file names no subsystems; reactions are grouped by the subsystem or pathway that their identifiers have in BiGG, VMH, KEGG or MetaCyc, so a group may be only a fragment of its pathway.

reaction | equation | compartment | EC | gene rule | PMID
ACLS: Acetolactate synthase | H+ + 2 Pyruvate => (S)-2-Acetolactate + CO2 | cytosol | 2.2.1.6 | WP_040722913.1 or (WP_040720620.1 and WP_040720622.1) | -
DHAD1: Dihydroxy-acid dehydratase (2,3-dihydroxy-3-methylbutanoate) | (R)-2,3-Dihydroxy-3-methylbutanoate => 3-Methyl-2-oxobutanoate + H2O | cytosol | 4.2.1.9 | WP_040720623.1 or WP_040721578.1 or WP_040724501.1 | -
IPPS: 2-isopropylmalate synthase | 3-Methyl-2-oxobutanoate + Acetyl-CoA + H2O => 3-Carboxy-3-hydroxy-4-methylpentanoate + Coenzyme A + H+ | cytosol | 2.3.3.13 | WP_040715552.1 or WP_040718560.1 | -
IPPMIb: 2-isopropylmalate hydratase | 2-Isopropylmaleate + H2O <=> 3-Carboxy-3-hydroxy-4-methylpentanoate | cytosol | 4.2.1.33 | WP_040720573.1 and WP_040720574.1 | -
VALTA: Valine transaminase | 2-Oxoglutarate + L-Valine <=> 3-Methyl-2-oxobutanoate + L-Glutamate | cytosol | 2.6.1.6 | WP_040718297.1 | -
ILETA: Isoleucine transaminase | 2-Oxoglutarate + L-Isoleucine <=> (S)-3-Methyl-2-oxopentanoate + L-Glutamate | cytosol | 2.6.1.42 | WP_040718297.1 | -
LEUTA: Leucine transaminase | 2-Oxoglutarate + L-Leucine <=> 4-Methyl-2-oxopentanoate + L-Glutamate | cytosol | 2.6.1.67 | WP_040718297.1 | -
IPMD: 3-isopropylmalate dehydrogenase | 3-Carboxy-2-hydroxy-4-methylpentanoate + Nicotinamide adenine dinucleotide => 3-Carboxy-4-methyl-2-oxopentanoate + H+ + Nicotinamide adenine dinucleotide - reduced | cytosol | 1.1.1.85 | WP_040720580.1 | -
OMCDC: 2-Oxo-4-methyl-3-carboxypentanoate decarboxylation | 3-Carboxy-4-methyl-2-oxopentanoate + H+ => 4-Methyl-2-oxopentanoate + CO2 | cytosol | 1.1.1.85 | none (spontaneous) | -
IPPMIa: 3-isopropylmalate dehydratase | 3-Carboxy-2-hydroxy-4-methylpentanoate <=> 2-Isopropylmaleate + H2O | cytosol | 4.2.1.33 | WP_040720573.1 and WP_040720574.1 | -
THRD_L: L-threonine deaminase | L-Threonine => 2-Oxobutanoate + Ammonium | cytosol | 4.3.1.19 | WP_040718414.1 or WP_040718549.1 | -
ACHBS: 2-aceto-2-hydroxybutanoate synthase | 2-Oxobutanoate + H+ + Pyruvate => (S)-2-Aceto-2-hydroxybutanoate + CO2 | cytosol | 2.2.1.6 | - | -
KARA2: Ketol-acid reductoisomerase (2-Acetolactate) | (S)-2-Aceto-2-hydroxybutanoate + H+ + Nicotinamide adenine dinucleotide phosphate - reduced <=> (R)-2,3-Dihydroxy-3-methylpentanoate + Nicotinamide adenine dinucleotide phosphate | cytosol | 1.1.1.86 | WP_040720619.1 | -
DHAD2: Dihydroxy-acid dehydratase (2,3-dihydroxy-3-methylpentanoate) | (R)-2,3-Dihydroxy-3-methylpentanoate => (S)-3-Methyl-2-oxopentanoate + H2O | cytosol | 4.2.1.9 | WP_040720623.1 or WP_040721578.1 | -

Genes: WP_040722913.1, WP_040720620.1, WP_040720622.1, WP_040720623.1, WP_040721578.1, WP_040724501.1, WP_040718297.1, WP_040720580.1, WP_040720573.1, WP_040720574.1, WP_040715552.1, WP_040718560.1, WP_040720619.1, WP_040718414.1, WP_040718549.1